Molybdopterin biosynthesis in Paremcibacter congregatus ZYLT

Genome GCF_006385135.1 (Alphaproteobacteria); 11 of 12 orthologous groups present.

- ModA, ABC-type molybdate transport system, periplasmic component (COG0725): FIV45_RS16510 (WP_099473583.1, 255 aa)
- ModB, ABC-type molybdate transport system, permease component (COG4149): FIV45_RS16515 (WP_099473585.1, 228 aa)
- ModC, ABC-type molybdate transport system, ATPase component (COG4148): FIV45_RS16520 (WP_099473587.1, 356 aa)
- MoaA, GTP 3',8-cyclase MoaA (COG2896; EC 4.1.99.22): FIV45_RS16470 (WP_099473569.1, 325 aa)
  GTP + AH2 + S-adenosyl-L-methionine = (8S)-3',8-cyclo-7,8-dihydroguanosine 5'-triphosphate + 5'-deoxyadenosine + L-methionine + A + H(+)
- MoaC, Molybdenum cofactor biosynthesis enzyme MoaC (COG0315; EC 4.6.1.17): FIV45_RS10705 (WP_099472245.1, 158 aa)
  (8S)-3',8-cyclo-7,8-dihydroguanosine 5'-triphosphate = cyclic pyranopterin phosphate + diphosphate
- MoaE, Molybdopterin synthase catalytic subunit MoaE (COG0314; EC 2.8.1.12): FIV45_RS09345 (WP_099474867.1, 150 aa)
  2 [molybdopterin-synthase sulfur-carrier protein]-C-terminal-Gly-aminoethanethioate + cyclic pyranopterin phosphate + H2O = molybdopterin + 2 [molybdopterin-synthase sulfur-carrier protein]-C-terminal Gly-Gly + 2 H(+)
- MoaD, Molybdopterin synthase sulfur carrier subunit MoaD (COG1977; EC 2.8.1.12): FIV45_RS09340 (WP_099474866.1, 83 aa)
  2 [molybdopterin-synthase sulfur-carrier protein]-C-terminal-Gly-aminoethanethioate + cyclic pyranopterin phosphate + H2O = molybdopterin + 2 [molybdopterin-synthase sulfur-carrier protein]-C-terminal Gly-Gly + 2 H(+)
- MobA, Molybdopterin-guanine dinucleotide biosynthesis protein A (COG0746; EC 2.7.7.77): FIV45_RS17790 (WP_099474255.1, 212 aa)
  Mo-molybdopterin + GTP + H(+) = Mo-molybdopterin guanine dinucleotide + diphosphate
- ThiF, Molybdopterin biosynthesis adenylyltransferase (COG0476; EC 2.7.7.80): FIV45_RS18300 (WP_099474076.1, 250 aa)
  [molybdopterin-synthase sulfur-carrier protein]-C-terminal Gly-Gly + ATP + H(+) = [molybdopterin-synthase sulfur-carrier protein]-C-terminal Gly-Gly-AMP + diphosphate
- MoeA, Molybdopterin Mo-transferase (COG0303; EC 2.10.1.1): FIV45_RS10710 (WP_099472244.1, 406 aa), FIV45_RS16475 (WP_099473571.1, 417 aa)
  adenylyl-molybdopterin + molybdate = Mo-molybdopterin + AMP + H(+)
- MoaB, Molybdopterin adenylyltransferase MoaB/MogA (COG0521; EC 2.7.7.75): FIV45_RS06125 (WP_099471498.1, 174 aa)
  molybdopterin + ATP + H(+) = adenylyl-molybdopterin + diphosphate
Not found in this genome: MobB (COG1763)
